Organism: Eucalyptus grandis
Source: EgrandisCyc enzyme list, placed on PMN pathways by enzyme name (computationally predicted pathway/genome database)

Reactions in order:
1. queuine + a guanine34 in tRNA => a queuosine34 in tRNA + guanine (EC 2.4.2.64)
   enzyme: tRNA-guanine(34) transglycosylase, encoded by Eucgr.F00379, Eucgr.H00023

Genes (2): Eucgr.F00379, Eucgr.H00023

This is the pathway queuosine biosynthesis II (queuine salvage)

Identifier: PWY-8105
Pathway class: Queuosine Biosynthesis and Salvage
Evidence in the reference record: computational
